# S100a3
Organism: Rattus norvegicus (translated from human by orthology)
Identifier: A0A8I6A319

Regulation collected from pathway and interaction resources:
- Foxp3 regulates transcription of S100a3 [HTRIdb; PMID 20554955]
- Binding partners, no direction known: S100a3 [HINT, HPRD; PMID 12045193, 12136135, 21377473]